MapMan bin: Phytohormone action > signalling peptides > NCRP (non-cysteine-rich-peptide) category > CEP-peptide activity
Species: Tripterygium wilfordii
Database: MapMan bin assignment (PLAZA 5.0)
Identifier: 11.10.1.3
Parent bin: Phytohormone action > signalling peptides > NCRP (non-cysteine-rich-peptide) category
Child terms with annotated genes: Phytohormone action > signalling peptides > NCRP (non-cysteine-rich-peptide) category > CEP-peptide activity > CEP-precursor polypeptide (1); Phytohormone action > signalling peptides > NCRP (non-cysteine-rich-peptide) category > CEP-peptide activity > CEP-peptide receptor (CEPR) (4)

Phytohormone action > signalling peptides > NCRP (non-cysteine-rich-peptide) category > CEP-peptide activity > CEP-precursor polypeptide (1):
TWI56G0101

Phytohormone action > signalling peptides > NCRP (non-cysteine-rich-peptide) category > CEP-peptide activity > CEP-peptide receptor (CEPR) (4):
TWI23G0129, TWI36G1158, TWI56G0211, TWI59G1417
